Pathway: Novobiocin biosynthesis - Roseimicrobium sp. ORNL1
KEGG pathway roo00401
Organism: Roseimicrobium sp. ORNL1 (Prokaryotes > Bacteria > Verrucomicrobiota > Roseimicrobium)
Derived from the reference map by orthology, which does not show that the pathway is active here.
Class: Metabolism > Biosynthesis of other secondary metabolites

Reactions
- L-Tyrosine <=> 3-(4-Hydroxyphenyl)pyruvate. L-Tyrosine + 2-Oxoglutarate <=> 3-(4-Hydroxyphenyl)pyruvate + L-Glutamate (R00734, EC 2.6.1.1, 2.6.1.9). Catalysed by aspartate aminotransferase: G5S37_17085; histidinol-phosphate aminotransferase: G5S37_13970.
